Cell cycle organisation > organelle division > plastid division > peptidoglycan system > UDP-N-acetylmuramic acid pentapeptide formation > enzyme MurF
Quercus lobata, MapMan bin assignment (PLAZA 5.0)

Identifier: 13.6.1.8.2.4
Parent bin: Cell cycle organisation > organelle division > plastid division > peptidoglycan system > UDP-N-acetylmuramic acid pentapeptide formation

Genes assigned to this bin (1):
- LOC115970524 (UDP-N-acetylmuramoyl-tripeptide--D-alanyl-D-alanine ligase-like)
